# Cytoskeleton organisation > microfilament network > actin polymerisation > actin capping protein heterodimer

Organism: Cenchrus purpureus
Source: MapMan bin assignment (PLAZA 5.0)

Cytoskeleton organisation > microfilament network > actin polymerisation > actin capping protein heterodimer > component alpha (4):
- GWHGAORA049932
- GWHGAORA005949
- GWHGAORA049924
- GWHGAORA006183

Cytoskeleton organisation > microfilament network > actin polymerisation > actin capping protein heterodimer > component beta (4):
GWHGAORA027721, GWHGAORA027723, GWHGAORA056155, GWHGAORA056158

Identifier: 20.2.2.7
Parent bin: Cytoskeleton organisation > microfilament network > actin polymerisation
Child terms with annotated genes: Cytoskeleton organisation > microfilament network > actin polymerisation > actin capping protein heterodimer > component alpha (4); Cytoskeleton organisation > microfilament network > actin polymerisation > actin capping protein heterodimer > component beta (4)
